L-threonine biosynthesis in Planomonospora parontospora subsp. sphaerica

Class: Amino-acid biosynthesis. Proteins placed by automatic annotation (unreviewed entries).

Sub-pathway: L-threonine from L-aspartate
Step 1 of 5: aspartate kinase (EC 2.7.2.4). Genes: PS9374_04873 (A0A171DK52)
  L-aspartate + ATP = 4-phospho-L-aspartate + ADP [RHEA:23776]
Step 2 of 5: aspartate-semialdehyde dehydrogenase (EC 1.2.1.11). Genes: asd (PS9374_04874, A0A171DK53)
  L-aspartate 4-semialdehyde + phosphate + NADP(+) = 4-phospho-L-aspartate + NADPH + H(+) [RHEA:24284]
Step 3 of 5: homoserine dehydrogenase (EC 1.1.1.3). Genes: PS9374_01030 (A0A161LIR0)
  L-homoserine + NAD(+) = L-aspartate 4-semialdehyde + NADH + H(+) [RHEA:15757]
  L-homoserine + NADP(+) = L-aspartate 4-semialdehyde + NADPH + H(+) [RHEA:15761]
Step 4 of 5: homoserine kinase (EC 2.7.1.39). Genes: thrB (PS9374_01040, A0A161LIR6)
  L-homoserine + ATP = O-phospho-L-homoserine + ADP + H(+) [RHEA:13985]
Step 5 of 5: threonine synthase (EC 4.2.3.1). Genes: PS9374_01039 (A0A171BPM3)
  O-phospho-L-homoserine + H2O = L-threonine + phosphate [RHEA:10840]
